Organism: Pseudidiomarina woesei. Proteins placed by automatic annotation (unreviewed entries).

Sub-pathway: XMP from xanthine
Step 1 of 1: xanthine phosphoribosyltransferase (EC 2.4.2.22); hypoxanthine phosphoribosyltransferase (EC 2.4.2.8). Genes: gpt (Ga0061064_0399, A0A0K6GWE1)
  XMP + diphosphate = xanthine + 5-phospho-alpha-D-ribose 1-diphosphate [RHEA:10800]
  IMP + diphosphate = hypoxanthine + 5-phospho-alpha-D-ribose 1-diphosphate [RHEA:17973]
  GMP + diphosphate = guanine + 5-phospho-alpha-D-ribose 1-diphosphate [RHEA:25424]

Pathway: XMP biosynthesis via salvage pathway (purine metabolism) in Pseudidiomarina woesei.
